One carbon pool by folate - Mycolicibacterium phlei
KEGG pathway mphl00670
Organism: Mycolicibacterium phlei (Prokaryotes > Bacteria > Actinomycetota > Mycolicibacterium)
The steps and any description are KEGG's general ones. This genome's genes are matched to them by orthology.
Only part of this genome's gene assignments is listed here.
Class: Metabolism > Metabolism of cofactors and vitamins

[Methionine degradation (module M00035, complete in this genome)]
Step 1: L-Methionine => S-Adenosyl-L-methionine. Orthophosphate + Diphosphate + S-Adenosyl-L-methionine <=> ATP + L-Methionine + H2O (R00177, EC 2.5.1.6). Catalysed by S-adenosylmethionine synthetase: metK (MPHLCCUG_02933).
Step 2: S-Adenosyl-L-methionine => S-Adenosyl-L-homocysteine. S-Adenosyl-L-methionine + DNA cytosine <=> S-Adenosyl-L-homocysteine + 5-Methylcytosine in DNA (R04858, EC 2.1.1.37). Catalysed by DNA (cytosine-5)-methyltransferase 1: haeIIIM (MPHLCCUG_01085).
Step 3: S-Adenosyl-L-homocysteine => L-Homocysteine. S-Adenosyl-L-homocysteine + H2O <=> Adenosine + L-Homocysteine (R00192, EC 3.13.2.1). Catalysed by adenosylhomocysteinase: ahcY_2 (MPHLCCUG_01642).
Step 4: L-Serine + L-Homocysteine => L-Cystathionine. L-Serine + L-Homocysteine <=> L-Cystathionine + H2O (R01290, EC 4.2.1.22). Catalysed by cystathionine beta-synthase: cbs (MPHLCCUG_04264).

[C1-unit interconversion, prokaryotes (module M00140, partly present)]
Step 1: Tetrahydrofolate <=> 5,10-Methylenetetrahydrofolate. 5,10-Methylenetetrahydrofolate + Glycine + H2O <=> Tetrahydrofolate + L-Serine (R00945, EC 2.1.2.1). Catalysed by glycine hydroxymethyltransferase: glyA (MPHLCCUG_04246).
Step 2: 5,10-Methylenetetrahydrofolate <=> 5,10-Methenyltetrahydrofolate. 5,10-Methylenetetrahydrofolate + NADP+ <=> 5,10-Methenyltetrahydrofolate + NADPH (R01220, EC 1.5.1.5). Catalysed by methylenetetrahydrofolate dehydrogenase (NADP+) / methenyltetrahydrofolate cyclohydrolase: folD (MPHLCCUG_01486).
Step 3: 5,10-Methenyltetrahydrofolate <=> 10-Formyltetrahydrofolate. 5,10-Methenyltetrahydrofolate + H2O <=> 10-Formyltetrahydrofolate + H+ (R01655, EC 3.5.4.9). Catalysed by methylenetetrahydrofolate dehydrogenase (NADP+) / methenyltetrahydrofolate cyclohydrolase: folD.
Step 4: 10-Formyltetrahydrofolate <=> Tetrahydrofolate. Reaction R00943.

[Further reactions]
- L-Cystathionine => L-Cysteine. L-Cystathionine + H2O <=> L-Cysteine + Ammonia + 2-Oxobutanoate (R01001, EC 4.4.1.1). Catalysed by cystathionine gamma-lyase: mccB (MPHLCCUG_02066).
- Betaine aldehyde => Betaine. Betaine aldehyde + NAD+ + H2O <=> Betaine + NADH + 2 H+ (R02565, EC 1.2.1.8). Catalysed by betaine-aldehyde dehydrogenase: prr_1 (MPHLCCUG_01502), prr_2 (MPHLCCUG_03023).
- Betaine aldehyde => Betaine. Betaine aldehyde + NADP+ + H2O <=> Betaine + NADPH + 2 H+ (R02566, EC 1.2.1.8). Catalysed by betaine-aldehyde dehydrogenase: prr_1, prr_2.
- 5-Methyltetrahydrofolate <=> Tetrahydrofolate. 5-Methyltetrahydrofolate + L-Homocysteine <=> Tetrahydrofolate + L-Methionine (R00946, EC 2.1.1.13). Catalysed by 5-methyltetrahydrofolate--homocysteine methyltransferase: metH (MPHLCCUG_03249).
- Tetrahydrofolate <=> 5,10-Methylenetetrahydrofolate. [Protein]-S8-aminomethyldihydrolipoyllysine + Tetrahydrofolate <=> Dihydrolipoylprotein + 5,10-Methylenetetrahydrofolate + Ammonia (R04125, EC 2.1.2.10). Catalysed by glycine cleavage system T protein (aminomethyltransferase): gcvT_2 (MPHLCCUG_02554), gcvT_3 (MPHLCCUG_03342).
- 5,10-Methylenetetrahydrofolate <=> Dihydrofolate. dUMP + 5,10-Methylenetetrahydrofolate <=> Dihydrofolate + dTMP (R02101, EC 2.1.1.45). Catalysed by thymidylate synthase: thyA (MPHLCCUG_03167).
- Dihydrofolate <=> Tetrahydrofolate. Tetrahydrofolate + NAD+ <=> Dihydrofolate + NADH + H+ (R00936, EC 1.5.1.3). Catalysed by dihydrofolate reductase: folA_1 (MPHLCCUG_03166).
- Dihydrofolate <=> Tetrahydrofolate. Tetrahydrofolate + NADP+ <=> Dihydrofolate + NADPH + H+ (R00939, EC 1.5.1.3). Catalysed by dihydrofolate reductase: folA_1.
- 5,10-Methylenetetrahydrofolate <=> Tetrahydrofolate. 5,10-Methylenetetrahydrofolate + dUMP + NADPH + H+ <=> Tetrahydrofolate + dTMP + NADP+ (R06613, EC 2.1.1.148). Catalysed by thymidylate synthase (FAD): thyX (MPHLCCUG_03163).
- 5,10-Methenyltetrahydrofolate => Folinic acid. Folinic acid <=> 5,10-Methenyltetrahydrofolate + H2O (R02300, EC 2.1.2.10). Catalysed by glycine cleavage system T protein (aminomethyltransferase): gcvT_2, gcvT_3.
- 5,10-Methenyltetrahydrofolate => Tetrahydrofolate. 5'-Phosphoribosylglycinamide + 5,10-Methenyltetrahydrofolate + H2O <=> 5'-Phosphoribosyl-N-formylglycinamide + Tetrahydrofolate (R04326, EC 2.1.2.2). Catalysed by phosphoribosylglycinamide formyltransferase 1: purN (MPHLCCUG_00942).
- 10-Formyltetrahydrofolate => Tetrahydrofolate. 10-Formyltetrahydrofolate + H2O <=> Formate + Tetrahydrofolate (R00944, EC 3.5.1.10). Catalysed by formyltetrahydrofolate deformylase: purU (MPHLCCUG_01884).
- 10-Formyltetrahydrofolate <=> Tetrahydrofolate. 10-Formyltetrahydrofolate + 5'-Phosphoribosylglycinamide <=> Tetrahydrofolate + 5'-Phosphoribosyl-N-formylglycinamide (R04325, EC 2.1.2.2). Catalysed by phosphoribosylglycinamide formyltransferase 1: purN.
- 10-Formyltetrahydrofolate <=> Tetrahydrofolate. 10-Formyltetrahydrofolate + 1-(5'-Phosphoribosyl)-5-amino-4-imidazolecarboxamide <=> Tetrahydrofolate + 1-(5'-Phosphoribosyl)-5-formamido-4-imidazolecarboxamide (R04560, EC 2.1.2.3). Catalysed by phosphoribosylaminoimidazolecarboxamide formyltransferase / IMP cyclohydrolase: purH (MPHLCCUG_00943).
- Folate => Tetrahydrofolate. Tetrahydrofolate + 2 NAD+ <=> Folate + 2 NADH + 2 H+ (R00937, EC 1.5.1.3). Catalysed by dihydrofolate reductase: folA_1.
- Folate => Tetrahydrofolate. Tetrahydrofolate + 2 NADP+ <=> Folate + 2 NADPH + 2 H+ (R00940, EC 1.5.1.3). Catalysed by dihydrofolate reductase: folA_1.
- Folate <=> Dihydrofolate. Dihydrofolate + NAD+ <=> Folate + NADH + H+ (R02235, EC 1.5.1.3). Catalysed by dihydrofolate reductase: folA_1.
- Folate <=> Dihydrofolate. Dihydrofolate + NADP+ <=> Folate + NADPH + H+ (R02236, EC 1.5.1.3). Catalysed by dihydrofolate reductase: folA_1.

[Other genes on the map]
- gcvP (MPHLCCUG_02358): Glycine dehydrogenase (decarboxylating) [K00281; EC 1.4.4.2]
- lpdC (MPHLCCUG_04550): Dihydrolipoyl dehydrogenase [K00382; EC 1.8.1.4]
- gcvH (MPHLCCUG_02353): Glycine cleavage system H protein [K02437]

[Modules complete in this genome]
- Tetrahydrofolate biosynthesis, GTP => THF (M00126)
- Methionine degradation (M00035)
- Cysteine biosynthesis, homocysteine + serine => cysteine (M00338)
- Glycine cleavage system (M00621)
